Pinene, camphor and geraniol degradation - Rhizobium rhizogenes K84
KEGG pathway ara00907
Organism: Rhizobium rhizogenes K84 (Prokaryotes > Bacteria > Alphaproteobacteria > Rhizobium)
Derived from the reference map by orthology, which does not show that the pathway is active here.
Class: Metabolism > Metabolism of terpenoids and polyketides

## Reactions
  3-Hydroxy-3-(4-methylpent-3-en-1-yl)glutaryl-CoA => 7-Methyl-3-oxo-6-octenoyl-CoA. 3-Hydroxy-3-(4-methylpent-3-en-1-yl)glutaryl-CoA <=> 7-Methyl-3-oxo-6-octenoyl-CoA + Acetate (R08090, EC 4.1.3.4). Catalysed by hydroxymethylglutaryl-CoA lyase: pyc (Arad_1377).
  (2E)-5-Methylhexa-2,4-dienoyl-CoA => 3-Hydroxy-5-methylhex-4-enoyl-CoA. (2E)-5-Methylhexa-2,4-dienoyl-CoA + H2O <=> 3-Hydroxy-5-methylhex-4-enoyl-CoA (R08093, EC 4.2.1.17). Catalysed by enoyl-CoA hydratase: fadB1 (Arad_0598); 3-hydroxyacyl-CoA dehydrogenase / enoyl-CoA hydratase / 3-hydroxybutyryl-CoA epimerase: fadB2 (Arad_0816).
  3-Hydroxy-5-methylhex-4-enoyl-CoA => 5-Methyl-3-oxo-4-hexenoyl-CoA. 3-Hydroxy-5-methylhex-4-enoyl-CoA + NAD+ <=> 5-Methyl-3-oxo-4-hexenoyl-CoA + NADH + H+ (R08094, EC 1.1.1.35). Catalysed by 3-hydroxyacyl-CoA dehydrogenase / enoyl-CoA hydratase / 3-hydroxybutyryl-CoA epimerase: fadB2.
  cis-2-Methyl-5-isopropylhexa-2,5-dienoyl-CoA => 3-Hydroxy-2,6-dimethyl-5-methylene-heptanoyl-CoA. cis-2-Methyl-5-isopropylhexa-2,5-dienoyl-CoA + H2O <=> 3-Hydroxy-2,6-dimethyl-5-methylene-heptanoyl-CoA (R06411, EC 4.2.1.17). Catalysed by enoyl-CoA hydratase: fadB1; 3-hydroxyacyl-CoA dehydrogenase / enoyl-CoA hydratase / 3-hydroxybutyryl-CoA epimerase: fadB2.
  trans-2-Methyl-5-isopropylhexa-2,5-dienoyl-CoA => 3-Hydroxy-2,6-dimethyl-5-methylene-heptanoyl-CoA. trans-2-Methyl-5-isopropylhexa-2,5-dienoyl-CoA + H2O <=> 3-Hydroxy-2,6-dimethyl-5-methylene-heptanoyl-CoA (R06412, EC 4.2.1.17). Catalysed by enoyl-CoA hydratase: fadB1; 3-hydroxyacyl-CoA dehydrogenase / enoyl-CoA hydratase / 3-hydroxybutyryl-CoA epimerase: fadB2.
